Organism: Blastococcus colisei. Proteins placed by automatic annotation (unreviewed entries).

Member: cytochrome-c oxidase (EC 7.1.1.9). Genes: FHU33_1326 (A0A543PD21), FHU33_1961 (A0A543PER7)
  4 Fe(II)-[cytochrome c] + O2 + 8 H(+)(in) = 4 Fe(III)-[cytochrome c] + 2 H2O + 4 H(+)(out) [RHEA:11436]

Pathway: oxidative phosphorylation (energy metabolism) in Blastococcus colisei.
